Organism: Physcomitrium patens
Source: MapMan bin assignment (PLAZA 5.0)

SYP5-group component (2):
LOC112284716, LOC112288137

SYP6-group component (3):
LOC112279288, LOC141046002, LOC112294205

SYP7-group component (2):
LOC112294260, Pp3c6_23290

Bs14-group component (3):
- LOC112283944 (bet1-like SNARE 1-1)
- LOC112294665 (bet1-like SNARE 1-1)
- Pp3c14_11430

SFT12-group component (1):
LOC112284597

MapMan bin: Vesicle trafficking > post-Golgi trafficking > target membrane fusion > membrane fusion complexes > Qc-type SNARE components
Identifier: 22.3.5.1.4
Parent bin: Vesicle trafficking > post-Golgi trafficking > target membrane fusion > membrane fusion complexes
Child terms with annotated genes: Vesicle trafficking > post-Golgi trafficking > target membrane fusion > membrane fusion complexes > Qc-type SNARE components > SYP5-group component (2); Vesicle trafficking > post-Golgi trafficking > target membrane fusion > membrane fusion complexes > Qc-type SNARE components > SYP6-group component (3); Vesicle trafficking > post-Golgi trafficking > target membrane fusion > membrane fusion complexes > Qc-type SNARE components > SYP7-group component (2); Vesicle trafficking > post-Golgi trafficking > target membrane fusion > membrane fusion complexes > Qc-type SNARE components > Bs14-group component (3); Vesicle trafficking > post-Golgi trafficking > target membrane fusion > membrane fusion complexes > Qc-type SNARE components > SFT12-group component (1)
